A KEGG organism pathway
Organism: Luteimonas granuli (Prokaryotes > Bacteria > other Gammaproteobacteria > Luteimonas)
Projected from a reference pathway through KEGG orthologs, so not all of it need apply to this organism.
Only part of this genome's gene assignments is listed here.

Genes:
- metH (FPZ22_13315): methionine synthase [K00548; EC 2.1.1.13]

Name of this pathway: Cobalamin transport and metabolism - Luteimonas granuli
KEGG pathway lug04980
Class: Organismal Systems > Digestive system
